Organism: Prunus persica
Source: PpersicaCyc enzyme list, placed on PMN pathways by enzyme name (computationally predicted pathway/genome database)

Reaction steps:
1. H2O + adenosine => D-ribofuranose + adenine (EC 3.2.2.7)
   enzyme: adenosine nucleosidase, encoded by Prupe.6G332600, Prupe.1G145300
2. adenine + 5-phospho-α-D-ribose 1-diphosphate => AMP + diphosphate (EC 2.4.2.7)
   enzyme: adenine phosphoribosyltransferase, encoded by Prupe.5G074000, Prupe.1G482300, Prupe.1G424200

Genes (5): Prupe.6G332600, Prupe.1G145300, Prupe.5G074000, Prupe.1G482300, Prupe.1G424200

Pathway name: adenine and adenosine salvage II

Identifier: PWY-6605
Synonyms: adenosine nucleosides salvage II
Pathway class: Adenine and Adenosine Salvage
Linked pathways: adenosine -> adenosine nucleotides degradation II
Evidence in the reference record: experimental

Summary (from the reference record of this pathway):
Adenosine nucleotides can be synthesized de novo. In that route AMP (AMP) is synthesized via inosine-5'-phosphate (IMP) and adenylo-succinate, which is converted to AMP by the action of adenylosuccinate lyase (see adenosine nucleotides de novo biosynthesis). Note that the free base adenine or the ribonucleoside adenosine are not produced via the de novo pathway. Many organisms can also recycle adenosine nucleotides by a combination of degradation and salvage pathways. The degradation pathways are responsible for the conversion of the nucleotides to the nucleoside (adenosine) and free base form (adenine), and further degradation to compounds that can be catabolized to basic building blocks (for example, see adenosine nucleotides degradation II). The pathway described here is found in both prokaryotic and eukaryotic organisms. In it the purine nucleoside is first hydrolyzed to ribose and an adenine base by nucleoside hydrolases. The bases are then converted to the mononucleotide form AMP by adenine-guanine phosphoribosyltransferase, which utilizes 5-phospho-α-D-ribose 1-diphosphate. The pathway has been described in both prokaryotes [PMID 4328693, 11027694] and green plants [PMID 861230, 12010467]. Other routes from adenosine to AMP are described in adenine and adenosine salvage I and adenine and adenosine salvage VI.
